Path2Models BMID000000140484: Drug metabolism - cytochrome P450
Organism: Trichinella spiralis
8 reactions and 4 genes.
The model assigns no subsystems; reactions are grouped by the KEGG pathway of their KEGG reaction, so a group may be only a fragment of its pathway. Arrows are two-way because the pipeline did not curate directions.

1. tamoxifen,NADPH:oxygen oxidoreductase (N-oxide-forming) (MNXR58600_i), EC 1.14.13.8
   H(+) + H2O + tamoxifen N-oxide + NADP(+) <=> H(+) + tamoxifen + dioxygen + NADPH  (intracellular)
   Genes: Tsp_08526

2. 4-glutathionyl cyclophosphamide hydrolase (MNXR45996_i), EC 2.5.1.18
   H2O + 4-Glutathionyl cyclophosphamide <=> Aldophosphamide + glutathione  (intracellular)
   Genes: Tsp_05430

3. alcophosphamide:NAD+ oxidoreductase (MNXR17974_i), EC 1.1.1.1
   H(+) + NADH(2-) + Aldophosphamide <=> Alcophosphamide + NAD(+)  (intracellular)
   Genes: Tsp_06800

4. 2-phenyl-1,3-propanediol monocarbamate:NAD+ oxidoreductase (MNXR17999_i), EC 1.1.1.1
   H(+) + NADH(2-) + 3-Carbamoyl-2-phenylpropionaldehyde <=> 2-Phenyl-1,3-propanediol monocarbamate + NAD(+)  (intracellular)
   Genes: Tsp_06800

5. 4-hydroxy-5-phenyltetrahydro-1,3-oxazin-2-one:NAD+ oxidoreductase (MNXR18003_i), EC 1.1.1.1
   H(+) + NADH(2-) + 5-Phenyl-1,3-oxazinane-2,4-dione <=> 4-Hydroxy-5-phenyltetrahydro-1,3-oxazin-2-one + NAD(+)  (intracellular)
   Genes: Tsp_06800

6. R08261 (MNXR60718_i), EC 2.4.1.17
   H(+) + Codeine-6-glucuronide + UDP <=> codeine(1+) + UDP-alpha-D-glucuronate(3-)  (intracellular)
   Genes: Tsp_08871

7. R08262 (MNXR58377_i), EC 2.4.1.17
   H(+) + UDP + Morphine-3-glucuronide <=> morphine(1+) + UDP-alpha-D-glucuronate(3-)  (intracellular)
   Genes: Tsp_08871

8. R08263 (MNXR58779_i), EC 2.4.1.17
   H(+) + UDP + Morphine-6-glucuronide <=> morphine(1+) + UDP-alpha-D-glucuronate(3-)  (intracellular)
   Genes: Tsp_08871